Organism: Penelope pileata. Proteins placed by automatic annotation (unreviewed entries).

Sub-pathway: L-glutamate from L-proline
Step 2 of 2: L-glutamate gamma-semialdehyde dehydrogenase (EC 1.2.1.88). Genes: Aldh4a1 (PENPIL_R13983, A0A851NZF9)
  L-glutamate 5-semialdehyde + NAD(+) + H2O = L-glutamate + NADH + 2 H(+) [RHEA:30235]

Pathway: L-proline degradation into L-glutamate (amino-acid degradation) in Penelope pileata.
